Organism: Anaerospora hongkongensis. Proteins placed by automatic annotation (unreviewed entries).

Sub-pathway: malonyl-CoA from acetyl-CoA
Step 1 of 1: biotin carboxylase (EC 6.3.4.14). Genes: EV210_102380 (A0A4V6NGC1)
  N(6)-biotinyl-L-lysyl-[protein] + hydrogencarbonate + ATP = N(6)-carboxybiotinyl-L-lysyl-[protein] + ADP + phosphate + H(+) [RHEA:13501]

Pathway: malonyl-CoA biosynthesis (lipid metabolism) in Anaerospora hongkongensis.
